Pathway: Folate biosynthesis - Streptantibioticus cattleyicolor NRRL 8057 = DSM 46488
KEGG pathway scy00790
Organism: Streptantibioticus cattleyicolor NRRL 8057 = DSM 46488 (Prokaryotes > Bacteria > Actinomycetota > Streptantibioticus)
Projected from a reference pathway through KEGG orthologs, so not all of it need apply to this organism.
Class: Metabolism > Metabolism of cofactors and vitamins

[Tetrahydrofolate biosynthesis, GTP => THF (module M00126, partly present)]
(1) GTP => Formamidopyrimidine nucleoside triphosphate. GTP + H2O <=> Formamidopyrimidine nucleoside triphosphate (R00428, EC 3.5.4.16). Catalysed by GTP cyclohydrolase IA: SCATT_05760, SCATT_26340.
(2) Formamidopyrimidine nucleoside triphosphate => 2,5-Diaminopyrimidine nucleoside triphosphate. Formamidopyrimidine nucleoside triphosphate + H2O <=> 2,5-Diaminopyrimidine nucleoside triphosphate + Formate (R05046, EC 3.5.4.16). Catalysed by GTP cyclohydrolase IA: SCATT_05760, SCATT_26340.
(3) 2,5-Diaminopyrimidine nucleoside triphosphate <=> 2,5-Diamino-6-(5'-triphosphoryl-3',4'-trihydroxy-2'-oxopentyl)-amino-4-oxopyrimidine (R05048, EC 3.5.4.16). Catalysed by GTP cyclohydrolase IA: SCATT_05760, SCATT_26340.
(4) 2,5-Diamino-6-(5'-triphosphoryl-3',4'-trihydroxy-2'-oxopentyl)-amino-4-oxopyrimidine => 7,8-Dihydroneopterin 3'-triphosphate. 7,8-Dihydroneopterin 3'-triphosphate + H2O <=> 2,5-Diamino-6-(5'-triphosphoryl-3',4'-trihydroxy-2'-oxopentyl)-amino-4-oxopyrimidine (R04639, EC 3.5.4.16). Catalysed by GTP cyclohydrolase IA: SCATT_05760, SCATT_26340.
(5) 7,8-Dihydroneopterin 3'-triphosphate => Dihydroneopterin phosphate. Reaction R04638. No gene is listed for this step.
(6) Dihydroneopterin phosphate => 7,8-Dihydroneopterin. Reaction R04621. No gene is listed for this step.
(7) 7,8-Dihydroneopterin => 6-(Hydroxymethyl)-7,8-dihydropterin. 7,8-Dihydroneopterin <=> Glycolaldehyde + 6-(Hydroxymethyl)-7,8-dihydropterin (R03504, EC 4.1.2.25). Catalysed by 7,8-dihydroneopterin aldolase/epimerase/oxygenase: SCATT_26290.
(8) 6-(Hydroxymethyl)-7,8-dihydropterin => 6-Hydroxymethyl-7,8-dihydropterin diphosphate. ATP + 6-(Hydroxymethyl)-7,8-dihydropterin <=> AMP + 6-Hydroxymethyl-7,8-dihydropterin diphosphate (R03503, EC 2.7.6.3). Catalysed by 2-amino-4-hydroxy-6-hydroxymethyldihydropteridine diphosphokinase: SCATT_26280.
(9) From the product of step 7: 6-(Hydroxymethyl)-7,8-dihydropterin => Dihydropteroate. 6-(Hydroxymethyl)-7,8-dihydropterin + 4-Aminobenzoate <=> Dihydropteroate + H2O (R03066, EC 2.5.1.15). Catalysed by dihydropteroate synthase: SCATT_26300, SCATT_39820.
(10) From the product of step 8: 6-Hydroxymethyl-7,8-dihydropterin diphosphate => Dihydropteroate. 6-Hydroxymethyl-7,8-dihydropterin diphosphate + 4-Aminobenzoate <=> Diphosphate + Dihydropteroate (R03067, EC 2.5.1.15). Catalysed by dihydropteroate synthase: SCATT_26300, SCATT_39820.
(11) Dihydropteroate => Dihydrofolate. ATP + Dihydropteroate + L-Glutamate <=> ADP + Orthophosphate + Dihydrofolate (R02237, EC 6.3.2.12, 6.3.2.17). Catalysed by dihydrofolate synthase / folylpolyglutamate synthase: SCATT_17300.
(12) Dihydrofolate <=> Tetrahydrofolate. Reaction R00936 or R00939. No gene is listed for this step.

[PreQ1 biosynthesis, GTP => 7-Aminomethyl-7-deazaguanine (module M00988, partly present)]
(1) GTP => Formamidopyrimidine nucleoside triphosphate. Reaction R00428 (SCATT_05760, SCATT_26340), as in step 1 of module M00126.
(2) Formamidopyrimidine nucleoside triphosphate => 2,5-Diaminopyrimidine nucleoside triphosphate. Reaction R05046 (SCATT_05760, SCATT_26340), as in step 2 of module M00126.
(3) 2,5-Diaminopyrimidine nucleoside triphosphate => 2,5-Diamino-6-(5'-triphosphoryl-3',4'-trihydroxy-2'-oxopentyl)-amino-4-oxopyrimidine. Reaction R05048 (SCATT_05760, SCATT_26340), as in step 3 of module M00126.
(4) 2,5-Diamino-6-(5'-triphosphoryl-3',4'-trihydroxy-2'-oxopentyl)-amino-4-oxopyrimidine => 7,8-Dihydroneopterin 3'-triphosphate. Reaction R04639 (SCATT_05760, SCATT_26340), as in step 4 of module M00126.
(5) 7,8-Dihydroneopterin 3'-triphosphate => 6-Carboxy-5,6,7,8-tetrahydropterin. 7,8-Dihydroneopterin 3'-triphosphate + H2O <=> 6-Carboxy-5,6,7,8-tetrahydropterin + Acetaldehyde + Triphosphate (R09959, EC 4.1.2.50). Catalysed by 6-pyruvoyltetrahydropterin/6-carboxytetrahydropterin synthase: SCATT_05780.
(6) 6-Carboxy-5,6,7,8-tetrahydropterin => 7-Carboxy-7-carbaguanine. 6-Carboxy-5,6,7,8-tetrahydropterin <=> 7-Carboxy-7-carbaguanine + Ammonia (R10002, EC 4.3.99.3). Catalysed by 7-carboxy-7-deazaguanine synthase: SCATT_05770.
(7) 7-Carboxy-7-carbaguanine => 7-Cyano-7-carbaguanine. 2 ATP + Ammonia + 7-Carboxy-7-carbaguanine <=> 2 AMP + 2 Diphosphate + 7-Cyano-7-carbaguanine (R09978, EC 6.3.4.20). Catalysed by 7-cyano-7-deazaguanine synthase: SCATT_05790.
(8) 7-Cyano-7-carbaguanine => 7-Aminomethyl-7-carbaguanine. Reaction R07605. No gene is listed for this step.

[Molybdenum cofactor biosynthesis, GTP => molybdenum cofactor (module M00880, partly present)]
(1) GTP => (8S)-3',8-Cyclo-7,8-dihydroguanosine 5'-triphosphate. GTP + S-Adenosyl-L-methionine + Reduced acceptor <=> (8S)-3',8-Cyclo-7,8-dihydroguanosine 5'-triphosphate + 5'-Deoxyadenosine + L-Methionine + Acceptor (R09394, EC 4.1.99.22). Catalysed by GTP 3',8-cyclase: SCATT_10150, SCATT_29020, SCATT_29040.
(2) (8S)-3',8-Cyclo-7,8-dihydroguanosine 5'-triphosphate => Precursor Z. (8S)-3',8-Cyclo-7,8-dihydroguanosine 5'-triphosphate + H2O <=> Precursor Z + Diphosphate (R11372, EC 4.6.1.17). Catalysed by cyclic pyranopterin monophosphate synthase: SCATT_21740.
(3) Precursor Z => Molybdopterin. Precursor Z + 2 Thiocarboxy-[sulfur-carrier protein] <=> Molybdopterin + 2 Sulfur-carrier protein (R09395, EC 2.8.1.12). Catalysed by molybdopterin synthase catalytic subunit: SCATT_40500.
(4) Molybdopterin => Adenylated molybdopterin. Reaction R09726. No gene is listed for this step.
(5) Adenylated molybdopterin => Molybdoenzyme molybdenum cofactor. Adenylated molybdopterin + Molybdate <=> Molybdoenzyme molybdenum cofactor + AMP + H2O (R09735, EC 2.10.1.1). Catalysed by molybdopterin molybdotransferase: SCATT_21750, SCATT_30470.

[Further reactions]
GTP => 2,5-Diamino-6-(5-phospho-D-ribosylamino)pyrimidin-4(3H)-one. GTP + 4 H2O <=> Formate + 2,5-Diamino-6-(5-phospho-D-ribosylamino)pyrimidin-4(3H)-one + 2 Orthophosphate (R00425, EC 3.5.4.25). Catalysed by 3,4-dihydroxy 2-butanone 4-phosphate synthase / GTP cyclohydrolase II: SCATT_53720.
7,8-Dihydroneopterin 3'-triphosphate => 6-Pyruvoyltetrahydropterin. 7,8-Dihydroneopterin 3'-triphosphate <=> 6-Pyruvoyltetrahydropterin + Triphosphate (R04286, EC 4.2.3.12). Catalysed by 6-pyruvoyltetrahydropterin/6-carboxytetrahydropterin synthase: SCATT_05780.
7,8-Dihydroneopterin => 7,8-Dihydroxanthopterin. 7,8-Dihydroneopterin + Oxygen <=> 7,8-Dihydroxanthopterin + Formate + Glycolaldehyde (R11037, EC 1.13.11.81). Catalysed by 7,8-dihydroneopterin aldolase/epimerase/oxygenase: SCATT_26290.
7,8-Dihydroneopterin <=> 7,8-Dihydromonapterin (R11073, EC 5.1.99.8). Catalysed by 7,8-dihydroneopterin aldolase/epimerase/oxygenase: SCATT_26290.
Tetrahydrofolate <=> THF-L-glutamate. ATP + Tetrahydrofolate + L-Glutamate <=> ADP + Orthophosphate + THF-L-glutamate (R00942, EC 6.3.2.17). Catalysed by dihydrofolate synthase / folylpolyglutamate synthase: SCATT_17300.
4a-Hydroxytetrahydrobiopterin => Dihydrobiopterin. 4a-Hydroxytetrahydrobiopterin <=> Dihydrobiopterin + H2O (R04734, EC 4.2.1.96). Catalysed by 4a-hydroxytetrahydrobiopterin dehydratase: SCATT_13650, SCATT_54640.
Chorismate => 4-Amino-4-deoxychorismate. Chorismate + L-Glutamine <=> 4-Amino-4-deoxychorismate + L-Glutamate (R01716, EC 2.6.1.85). Catalysed by para-aminobenzoate synthetase component II: SCATT_30840; para-aminobenzoate synthetase: SCATT_14640, SCATT_54880.
THF-polyglutamate <=> THF-polyglutamate. ATP + THF-polyglutamate(n) + L-Glutamate <=> ADP + Orthophosphate + THF-polyglutamate(n+1) (R04241, EC 6.3.2.17). Catalysed by dihydrofolate synthase / folylpolyglutamate synthase: SCATT_17300.

[Compounds on the reference map, across all species]
GTP; Tetrahydrofolate; 5-Phospho-alpha-D-ribose 1-diphosphate; 4-Hydroxybenzoate; Chorismate; Glycolaldehyde; Dihydrobiopterin; Tetrahydrobiopterin; Dihydrofolate; Folate; 4-Aminobenzoate; Sepiapterin; Dihydropteroate; 5,6,7,8-Tetrahydromethanopterin; 6-(Hydroxymethyl)-7,8-dihydropterin; 2,5-Diamino-6-(5-phospho-D-ribosylamino)pyrimidin-4(3H)-one; Pyrimidodiazepine; 7,8-Dihydrobiopterin; THF-polyglutamate; 6-Pyruvoyltetrahydropterin; 6-Lactoyl-5,6,7,8-tetrahydropterin; 6-Hydroxymethyl-7,8-dihydropterin diphosphate; 7,8-Dihydroneopterin; 7,8-Dihydroneopterin 3'-triphosphate; Formamidopyrimidine nucleoside triphosphate; 2,5-Diaminopyrimidine nucleoside triphosphate; Molybdopterin; Dihydroneopterin phosphate; Neopterin; 7,8-Dihydromethanopterin; 2,5-Diamino-6-(5'-triphosphoryl-3',4'-trihydroxy-2'-oxopentyl)-amino-4-oxopyrimidine; Biopterin; THF-L-glutamate; 4-Amino-4-deoxychorismate; 4a-Hydroxytetrahydrobiopterin; 7-Cyano-7-carbaguanine; 7-Aminomethyl-7-carbaguanine; Molybdoenzyme molybdenum cofactor; Precursor Z; Tetrahydrosarcinapterin; Adenylated molybdopterin; Guanylyl molybdenum cofactor; 6-Carboxy-5,6,7,8-tetrahydropterin; 7-Carboxy-7-carbaguanine; L-threo-Tetrahydrobiopterin; 4-(beta-D-Ribofuranosyl)aniline 5'-phosphate; N-[(7,8-Dihydropterin-6-yl)methyl]-4-(beta-D-ribofuranosyl)aniline 5'-phosphate; 7,8-Dihydroneopterin 2'-phosphate; 7,8-Dihydroneopterin 2',3'-cyclic phosphate; 5,6,7,8-Tetrahydromonapterin; 7,8-Dihydromonapterin; 7,8-Dihydroxanthopterin; 7,8-Dihydromonapterin 3'-triphosphate; 4-(beta-D-Ribofuranosyl)phenol 5'-phosphate; (8S)-3',8-Cyclo-7,8-dihydroguanosine 5'-triphosphate; Cytidylyl molybdenum cofactor; Thio-molybdenum cofactor; 6-(1'-Hydroxy-2'-oxopropyl)-tetrahydropterin

[Related pathways]
Purine metabolism; Benzoate degradation; Phenylalanine, tyrosine and tryptophan biosynthesis; One carbon pool by folate; Methane metabolism
